Phosphatidylethanolamine biosynthesis in Megamonas hypermegale

Class: Phospholipid metabolism. Proteins placed by automatic annotation (unreviewed entries).

Sub-pathway: phosphatidylethanolamine from CDP-diacylglycerol
Step 2 of 2: phosphatidylserine decarboxylase (EC 4.1.1.65). Genes: psd (SAMEA4364220_00371, A0A239TCS5)
  a 1,2-diacyl-sn-glycero-3-phospho-L-serine + H(+) = a 1,2-diacyl-sn-glycero-3-phosphoethanolamine + CO2 [RHEA:20828]
